Exopolysaccharide biosynthesis - Sphingobium phenoxybenzoativorans
KEGG pathway spph00543
Organism: Sphingobium phenoxybenzoativorans (Prokaryotes > Bacteria > Alphaproteobacteria > Sphingobium)
The steps and any description are KEGG's general ones. This genome's genes are matched to them by orthology.
Only part of this genome's gene assignments is listed here.
Class: Metabolism > Glycan biosynthesis and metabolism

[Genes]
- KFK14_06440: serine acetyltransferase [K00640; EC 2.3.1.30]
- KFK14_13065: serine acetyltransferase [K00640; EC 2.3.1.30]
- KFK14_15130: WecB/TagA/CpsF family glycosyltransferase [K13657; EC 2.4.1.252]
- KFK14_12210: hypothetical protein [K13659; EC 2.4.1.264]
